# Protein translocation > mitochondrion > inner mitochondrion membrane Tat translocation system > component mtTatC

Organism: Glycine max
Source: MapMan bin assignment (MapMan store resource 533)

Genes assigned to this bin (2):
- afr34330.1
- LOC102660938 (uncharacterized tatC-like protein ymf16)

Identifier: 23.2.6.3
Parent bin: Protein translocation > mitochondrion > inner mitochondrion membrane Tat translocation system
